NADH dehydrogenase in Thermodesulfomicrobium WS

Genome GCF_027925145.1 (Thermodesulfobacteriota); 3 of 15 orthologous groups present.

- NuoC, NADH:ubiquinone oxidoreductase 27 kD subunit (chain C) (COG0852; EC 7.1.1.2): QMF81_RS01810 (WP_281751469.1, 126 aa), QMF81_RS01965 (WP_281751524.1, 492 aa)
  a ubiquinone + NADH + 5 H(+)(in) = a ubiquinol + NAD(+) + 4 H(+)(out)
- NuoL, Membrane H+-translocase/NADH:ubiquinone oxidoreductase subunit 5 (chain L)/Multisubunit Na+/H+ antiporter, MnhA subunit (COG1009; EC 7.1.1.2): QMF81_RS01795 (WP_281751463.1, 641 aa)
  a ubiquinone + NADH + 5 H(+)(in) = a ubiquinol + NAD(+) + 4 H(+)(out)
- NuoI, Formate hydrogenlyase subunit 6/NADH:ubiquinone oxidoreductase 23 kD subunit (chain I) (COG1143; EC 7.1.1.2): QMF81_RS01820 (WP_281751471.1, 122 aa), QMF81_RS01970 (WP_281751526.1, 253 aa), QMF81_RS08450 (WP_281750369.1, 1214 aa), QMF81_RS09485 (WP_281750566.1, 544 aa), QMF81_RS09980 (WP_281750656.1, 75 aa)
  a ubiquinone + NADH + 5 H(+)(in) = a ubiquinol + NAD(+) + 4 H(+)(out)
Not found in this genome: NuoB (COG0377), NuoD (COG0649), NuoK (COG0713), NuoA (COG0838), NuoJ (COG0839), NuoH (COG1005), NuoN (COG1007), NuoM (COG1008), NuoG (COG1034), NuoF (COG1894), NuoE (COG1905), NDUFA12 (COG3761)
